Organism: Sorghum bicolor
Source: PlantRegMap (part 2 of 3)
Method: promoter scan with the factor's binding motif, no further support

Genes with the motif in their promoter, continued:
Sobic.003G116200, Sobic.003G116300, Sobic.003G117000, Sobic.003G117100, Sobic.003G117300, Sobic.003G119100, Sobic.003G121800, Sobic.003G121900, Sobic.003G123300, Sobic.003G123800, Sobic.003G125100, Sobic.003G125751, Sobic.003G126600, Sobic.003G128550, Sobic.003G129400, Sobic.003G130500, Sobic.003G131200, Sobic.003G133201, Sobic.003G133700, Sobic.003G134700, Sobic.003G134800, Sobic.003G136301, Sobic.003G137766, Sobic.003G138200, Sobic.003G138600,
Sobic.003G140800, Sobic.003G140900, Sobic.003G142100, Sobic.003G143401, Sobic.003G143600, Sobic.003G144950, Sobic.003G145300, Sobic.003G146400, Sobic.003G148900, Sobic.003G149700, Sobic.003G150000, Sobic.003G153500, Sobic.003G154600, Sobic.003G154900, Sobic.003G155300, Sobic.003G156500, Sobic.003G157100, Sobic.003G159200, Sobic.003G159500, Sobic.003G160800, Sobic.003G163900, Sobic.003G164300, Sobic.003G164600, Sobic.003G167825, Sobic.003G169800,
Sobic.003G170366, Sobic.003G174100, Sobic.003G176600, Sobic.003G178101, Sobic.003G178200, Sobic.003G179100, Sobic.003G179600, Sobic.003G179700, Sobic.003G180200, Sobic.003G181000, Sobic.003G181900, Sobic.003G182501, Sobic.003G182901, Sobic.003G183200, Sobic.003G183900, Sobic.003G184600, Sobic.003G185900, Sobic.003G186350, Sobic.003G186500, Sobic.003G187100, Sobic.003G188200, Sobic.003G189000, Sobic.003G189100, Sobic.003G190000, Sobic.003G192701,
Sobic.003G193500, Sobic.003G193600, Sobic.003G195500, Sobic.003G197300, Sobic.003G198064, Sobic.003G198400, Sobic.003G198550, Sobic.003G199300, Sobic.003G200400, Sobic.003G201850, Sobic.003G202800, Sobic.003G203866, Sobic.003G205600, Sobic.003G206200, Sobic.003G206250, Sobic.003G207200, Sobic.003G207300, Sobic.003G207700, Sobic.003G209600, Sobic.003G211800, Sobic.003G212700, Sobic.003G213500, Sobic.003G213600, Sobic.003G213700, Sobic.003G213800,
Sobic.003G214300, Sobic.003G214900, Sobic.003G215300, Sobic.003G217400, Sobic.003G218200, Sobic.003G219400, Sobic.003G219600, Sobic.003G220000, Sobic.003G220100, Sobic.003G220900, Sobic.003G221900, Sobic.003G222000, Sobic.003G222800, Sobic.003G224200, Sobic.003G224300, Sobic.003G224400, Sobic.003G224700, Sobic.003G225200, Sobic.003G225900, Sobic.003G226000, Sobic.003G229700, Sobic.003G230300, Sobic.003G230500, Sobic.003G230600, Sobic.003G232332,
Sobic.003G233300, Sobic.003G233700, Sobic.003G233800, Sobic.003G234800, Sobic.003G235200, Sobic.003G235800, Sobic.003G237201, Sobic.003G237700, Sobic.003G238400, Sobic.003G239500, Sobic.003G242300, Sobic.003G242500, Sobic.003G243000, Sobic.003G243200, Sobic.003G245000, Sobic.003G245101, Sobic.003G245201, Sobic.003G245900, Sobic.003G248100, Sobic.003G250000, Sobic.003G250900, Sobic.003G253200, Sobic.003G253400, Sobic.003G253500, Sobic.003G254400,
Sobic.003G254500, Sobic.003G254850, Sobic.003G254900, Sobic.003G255800, Sobic.003G255850, Sobic.003G257650, Sobic.003G258200, Sobic.003G258300, Sobic.003G258400, Sobic.003G261400, Sobic.003G262400, Sobic.003G263001, Sobic.003G264000, Sobic.003G266001, Sobic.003G266500, Sobic.003G267000, Sobic.003G267200, Sobic.003G268900, Sobic.003G269300, Sobic.003G271201, Sobic.003G271900, Sobic.003G272200, Sobic.003G272900, Sobic.003G274200, Sobic.003G274900,
Sobic.003G276500, Sobic.003G281000, Sobic.003G282600, Sobic.003G282700, Sobic.003G283000, Sobic.003G283800, Sobic.003G284500, Sobic.003G286000, Sobic.003G286100, Sobic.003G286800, Sobic.003G287100, Sobic.003G287800, Sobic.003G290800, Sobic.003G291050, Sobic.003G291200, Sobic.003G291300, Sobic.003G291600, Sobic.003G292932, Sobic.003G293500, Sobic.003G294550, Sobic.003G296700, Sobic.003G297300, Sobic.003G298400, Sobic.003G298700, Sobic.003G300000,
Sobic.003G300400, Sobic.003G301600, Sobic.003G302100, Sobic.003G302400, Sobic.003G307500, Sobic.003G307600, Sobic.003G308900, Sobic.003G311200, Sobic.003G312000, Sobic.003G313100, Sobic.003G316400, Sobic.003G316500, Sobic.003G318001, Sobic.003G318300, Sobic.003G320300, Sobic.003G321101, Sobic.003G322532, Sobic.003G323201, Sobic.003G324500, Sobic.003G325900, Sobic.003G328300, Sobic.003G329200, Sobic.003G330000, Sobic.003G333000, Sobic.003G335200,
Sobic.003G335900, Sobic.003G336200, Sobic.003G337500, Sobic.003G338000, Sobic.003G338500, Sobic.003G338600, Sobic.003G342000, Sobic.003G343700, Sobic.003G344300, Sobic.003G345300, Sobic.003G345600, Sobic.003G347560, Sobic.003G349900, Sobic.003G350900, Sobic.003G351300, Sobic.003G351401, Sobic.003G354300, Sobic.003G354850, Sobic.003G356850, Sobic.003G357300, Sobic.003G359000, Sobic.003G360400, Sobic.003G361000, Sobic.003G361600, Sobic.003G362000,
Sobic.003G362600, Sobic.003G363700, Sobic.003G365450, Sobic.003G369066, Sobic.003G369100, Sobic.003G370800, Sobic.003G372950, Sobic.003G375200, Sobic.003G377500, Sobic.003G378201, Sobic.003G378400, Sobic.003G379450, Sobic.003G379600, Sobic.003G380800, Sobic.003G381500, Sobic.003G382100, Sobic.003G382300, Sobic.003G382500, Sobic.003G383800, Sobic.003G384800, Sobic.003G388000, Sobic.003G388150, Sobic.003G388201, Sobic.003G388500, Sobic.003G388601,
Sobic.003G388800, Sobic.003G390000, Sobic.003G390300, Sobic.003G390700, Sobic.003G392550, Sobic.003G394000, Sobic.003G394500, Sobic.003G394801, Sobic.003G395800, Sobic.003G396400, Sobic.003G396600, Sobic.003G396800, Sobic.003G398500, Sobic.003G401200, Sobic.003G402900, Sobic.003G403300, Sobic.003G404100, Sobic.003G406060, Sobic.003G406900, Sobic.003G407001, Sobic.003G407600, Sobic.003G409700, Sobic.003G411700, Sobic.003G416300, Sobic.003G417100,
Sobic.003G417600, Sobic.003G419900, Sobic.003G420000, Sobic.003G420201, Sobic.003G421400, Sobic.003G421700, Sobic.003G424000, Sobic.003G425200, Sobic.003G426600, Sobic.003G428900, Sobic.003G429101, Sobic.003G429650, Sobic.003G429700, Sobic.003G431400, Sobic.003G432200, Sobic.003G432700, Sobic.003G432800, Sobic.003G433600, Sobic.003G434300, Sobic.003G435600, Sobic.003G436100, Sobic.003G436200, Sobic.003G438000, Sobic.003G438500, Sobic.003G438900,
Sobic.003G439700, Sobic.003G440001, Sobic.003G440500, Sobic.003G441400, Sobic.003G444700, Sobic.003G444800, Sobic.003G445000, Sobic.003G445100, Sobic.003G445500, Sobic.004G001600, Sobic.004G001700, Sobic.004G002350, Sobic.004G003000, Sobic.004G003401, Sobic.004G003501, Sobic.004G004200, Sobic.004G004800, Sobic.004G006200, Sobic.004G006300, Sobic.004G006500, Sobic.004G007100, Sobic.004G007400, Sobic.004G008600, Sobic.004G009700, Sobic.004G010151,
Sobic.004G011700, Sobic.004G012400, Sobic.004G012700, Sobic.004G012800, Sobic.004G012900, Sobic.004G014200, Sobic.004G014500, Sobic.004G015400, Sobic.004G015550, Sobic.004G015600, Sobic.004G016700, Sobic.004G019500, Sobic.004G019700, Sobic.004G019800, Sobic.004G019900, Sobic.004G021100, Sobic.004G022100, Sobic.004G022500, Sobic.004G023000, Sobic.004G023100, Sobic.004G023600, Sobic.004G024350, Sobic.004G024700, Sobic.004G025100, Sobic.004G025300,
Sobic.004G026200, Sobic.004G027100, Sobic.004G027300, Sobic.004G028200, Sobic.004G031600, Sobic.004G031800, Sobic.004G032400, Sobic.004G034300, Sobic.004G034900, Sobic.004G035300, Sobic.004G035800, Sobic.004G037300, Sobic.004G039500, Sobic.004G040400, Sobic.004G041200, Sobic.004G041300, Sobic.004G042501, Sobic.004G042600, Sobic.004G043001, Sobic.004G043750, Sobic.004G044250, Sobic.004G044401, Sobic.004G045300, Sobic.004G045400, Sobic.004G046001,
Sobic.004G046300, Sobic.004G046600, Sobic.004G046900, Sobic.004G048100, Sobic.004G049200, Sobic.004G049800, Sobic.004G050800, Sobic.004G050900, Sobic.004G051100, Sobic.004G051500, Sobic.004G052700, Sobic.004G052900, Sobic.004G053400, Sobic.004G054000, Sobic.004G054100, Sobic.004G054900, Sobic.004G055500, Sobic.004G055901, Sobic.004G056100, Sobic.004G056201, Sobic.004G057300, Sobic.004G057800, Sobic.004G058200, Sobic.004G059100, Sobic.004G059200,
Sobic.004G059300, Sobic.004G060900, Sobic.004G061600, Sobic.004G062100, Sobic.004G062900, Sobic.004G064900, Sobic.004G065000, Sobic.004G065300, Sobic.004G066000, Sobic.004G066200, Sobic.004G066500, Sobic.004G066700, Sobic.004G067000, Sobic.004G067200, Sobic.004G068100, Sobic.004G068600, Sobic.004G069700, Sobic.004G071650, Sobic.004G073166, Sobic.004G074600, Sobic.004G076732, Sobic.004G077200, Sobic.004G077600, Sobic.004G078400, Sobic.004G081300,
Sobic.004G081701, Sobic.004G081800, Sobic.004G082151, Sobic.004G082600, Sobic.004G082700, Sobic.004G083250, Sobic.004G084100, Sobic.004G087100, Sobic.004G087300, Sobic.004G088551, Sobic.004G088900, Sobic.004G092350, Sobic.004G093300, Sobic.004G095300, Sobic.004G097400, Sobic.004G097500, Sobic.004G097900, Sobic.004G098000, Sobic.004G099400, Sobic.004G099800, Sobic.004G100500, Sobic.004G101100, Sobic.004G101700, Sobic.004G102301, Sobic.004G102750,
Sobic.004G102900, Sobic.004G103000, Sobic.004G103600, Sobic.004G103800, Sobic.004G104300, Sobic.004G104400, Sobic.004G105300, Sobic.004G106200, Sobic.004G106900, Sobic.004G108001, Sobic.004G108200, Sobic.004G109900, Sobic.004G111650, Sobic.004G112900, Sobic.004G113400, Sobic.004G113500, Sobic.004G114500, Sobic.004G116600, Sobic.004G116900, Sobic.004G117000, Sobic.004G117900, Sobic.004G118300, Sobic.004G119600, Sobic.004G120000, Sobic.004G120500,
Sobic.004G123400, Sobic.004G127400, Sobic.004G128700, Sobic.004G130500, Sobic.004G130980, Sobic.004G131900, Sobic.004G132700, Sobic.004G133000, Sobic.004G134801, Sobic.004G135200, Sobic.004G137500, Sobic.004G137801, Sobic.004G138300, Sobic.004G138400, Sobic.004G138800, Sobic.004G140600, Sobic.004G140900, Sobic.004G143100, Sobic.004G143400, Sobic.004G143550, Sobic.004G143900, Sobic.004G144100, Sobic.004G144600, Sobic.004G144800, Sobic.004G146200,
Sobic.004G146600, Sobic.004G147600, Sobic.004G148900, Sobic.004G149200, Sobic.004G149400, Sobic.004G149600, Sobic.004G150700, Sobic.004G151800, Sobic.004G152501, Sobic.004G153300, Sobic.004G154800, Sobic.004G156800, Sobic.004G157050, Sobic.004G162400, Sobic.004G162500, Sobic.004G162600, Sobic.004G163350, Sobic.004G163400, Sobic.004G163500, Sobic.004G164200, Sobic.004G164500, Sobic.004G165700, Sobic.004G167100, Sobic.004G167600, Sobic.004G168000,
Sobic.004G168300, Sobic.004G168366, Sobic.004G170100, Sobic.004G171300, Sobic.004G172500, Sobic.004G173300, Sobic.004G173400, Sobic.004G174000, Sobic.004G174200, Sobic.004G174500, Sobic.004G174800, Sobic.004G175000, Sobic.004G175900, Sobic.004G176200, Sobic.004G176400, Sobic.004G176500, Sobic.004G177300, Sobic.004G178000, Sobic.004G178100, Sobic.004G178600, Sobic.004G178901, Sobic.004G180900, Sobic.004G181100, Sobic.004G181300, Sobic.004G182201,
Sobic.004G182800, Sobic.004G182900, Sobic.004G183200, Sobic.004G183300, Sobic.004G183501, Sobic.004G184101, Sobic.004G184400, Sobic.004G184500, Sobic.004G186200, Sobic.004G186800, Sobic.004G187701, Sobic.004G188201, Sobic.004G188900, Sobic.004G190900, Sobic.004G191500, Sobic.004G192600, Sobic.004G193000, Sobic.004G193100, Sobic.004G193350, Sobic.004G194400, Sobic.004G196200, Sobic.004G198000, Sobic.004G198900, Sobic.004G202400, Sobic.004G202500,
Sobic.004G203100, Sobic.004G204300, Sobic.004G204700, Sobic.004G205000, Sobic.004G206300, Sobic.004G207700, Sobic.004G207733, Sobic.004G207800, Sobic.004G208100, Sobic.004G208201, Sobic.004G208301, Sobic.004G209700, Sobic.004G212400, Sobic.004G212900, Sobic.004G213500, Sobic.004G216600, Sobic.004G217100, Sobic.004G217300, Sobic.004G217400, Sobic.004G218800, Sobic.004G219100, Sobic.004G221500, Sobic.004G223100, Sobic.004G223900, Sobic.004G225400,
Sobic.004G226700, Sobic.004G227100, Sobic.004G228700, Sobic.004G232300, Sobic.004G233500, Sobic.004G233900, Sobic.004G234600, Sobic.004G235300, Sobic.004G235500, Sobic.004G236800, Sobic.004G238700, Sobic.004G239901, Sobic.004G240250, Sobic.004G240500, Sobic.004G240900, Sobic.004G241700, Sobic.004G243900, Sobic.004G244300, Sobic.004G245400, Sobic.004G247900, Sobic.004G249300, Sobic.004G250300, Sobic.004G250400, Sobic.004G251701, Sobic.004G253700,
Sobic.004G254100, Sobic.004G255100, Sobic.004G256300, Sobic.004G256400, Sobic.004G257100, Sobic.004G257350, Sobic.004G258700, Sobic.004G259366, Sobic.004G260000, Sobic.004G260400, Sobic.004G262000, Sobic.004G262600, Sobic.004G265000, Sobic.004G265066, Sobic.004G266200, Sobic.004G266700, Sobic.004G268800, Sobic.004G269200, Sobic.004G271400, Sobic.004G272500, Sobic.004G274000, Sobic.004G274500, Sobic.004G275600, Sobic.004G277600, Sobic.004G278200,
Sobic.004G278700, Sobic.004G279000, Sobic.004G279601, Sobic.004G280800, Sobic.004G281750, Sobic.004G282500, Sobic.004G283201, Sobic.004G284800, Sobic.004G285900, Sobic.004G286100, Sobic.004G286250, Sobic.004G288100, Sobic.004G288800, Sobic.004G289400, Sobic.004G291000, Sobic.004G291900, Sobic.004G293400, Sobic.004G295700, Sobic.004G296800, Sobic.004G297400, Sobic.004G297950, Sobic.004G298100, Sobic.004G299200, Sobic.004G302100, Sobic.004G302600,
Sobic.004G302700, Sobic.004G304200, Sobic.004G304550, Sobic.004G306500, Sobic.004G308600, Sobic.004G310200, Sobic.004G311600, Sobic.004G313000, Sobic.004G313300, Sobic.004G313400, Sobic.004G314000, Sobic.004G314800, Sobic.004G315000, Sobic.004G315100, Sobic.004G315200, Sobic.004G315800, Sobic.004G318600, Sobic.004G318700, Sobic.004G320100, Sobic.004G320200, Sobic.004G320300, Sobic.004G322000, Sobic.004G322200, Sobic.004G323700, Sobic.004G327400,
Sobic.004G328700, Sobic.004G329500, Sobic.004G329700, Sobic.004G330600, Sobic.004G333800, Sobic.004G334300, Sobic.004G337900, Sobic.004G338800, Sobic.004G343000, Sobic.004G343800, Sobic.004G345500, Sobic.004G346750, Sobic.004G347500, Sobic.004G347866, Sobic.004G348000, Sobic.004G349150, Sobic.004G349500, Sobic.004G349600, Sobic.004G350200, Sobic.004G351866, Sobic.004G351932, Sobic.004G352700, Sobic.004G353500, Sobic.004G354600, Sobic.004G355000,
Sobic.004G355101, Sobic.004G355401, Sobic.004G356000, Sobic.004G356200, Sobic.004G357400, Sobic.004G358800, Sobic.005G001400, Sobic.005G002400, Sobic.005G002600, Sobic.005G003800, Sobic.005G004500, Sobic.005G005000, Sobic.005G005600, Sobic.005G008500, Sobic.005G009100, Sobic.005G009200, Sobic.005G009600, Sobic.005G012000, Sobic.005G014300, Sobic.005G015200, Sobic.005G016100, Sobic.005G016300, Sobic.005G016550, Sobic.005G017100, Sobic.005G017300,
Sobic.005G017632, Sobic.005G018400, Sobic.005G018500, Sobic.005G018700, Sobic.005G019500, Sobic.005G020000, Sobic.005G021500, Sobic.005G021950, Sobic.005G022400, Sobic.005G022800, Sobic.005G023000, Sobic.005G024200, Sobic.005G024500, Sobic.005G024600, Sobic.005G024700, Sobic.005G025001, Sobic.005G025500, Sobic.005G025600, Sobic.005G026600, Sobic.005G026900, Sobic.005G027840, Sobic.005G028700, Sobic.005G029000, Sobic.005G029500, Sobic.005G029700,
Sobic.005G030200, Sobic.005G030233, Sobic.005G030266, Sobic.005G030500, Sobic.005G030850, Sobic.005G031100, Sobic.005G034400, Sobic.005G035300, Sobic.005G035900, Sobic.005G036400, Sobic.005G036600, Sobic.005G036900, Sobic.005G037700, Sobic.005G037850, Sobic.005G038100, Sobic.005G039900, Sobic.005G040800, Sobic.005G041200, Sobic.005G043700, Sobic.005G043800, Sobic.005G044100, Sobic.005G044400, Sobic.005G045000, Sobic.005G046600, Sobic.005G048800,
Sobic.005G049100, Sobic.005G050100, Sobic.005G054900, Sobic.005G055501, Sobic.005G056000, Sobic.005G056500, Sobic.005G056800, Sobic.005G057600, Sobic.005G058900, Sobic.005G059400, Sobic.005G059800, Sobic.005G060766, Sobic.005G062000, Sobic.005G062500, Sobic.005G062800, Sobic.005G062900, Sobic.005G063700, Sobic.005G063800, Sobic.005G063900, Sobic.005G064000, Sobic.005G065400, Sobic.005G066700, Sobic.005G067000, Sobic.005G067900, Sobic.005G067933,
Sobic.005G068500, Sobic.005G068600, Sobic.005G069332, Sobic.005G069500, Sobic.005G069700, Sobic.005G070301, Sobic.005G072100, Sobic.005G073200, Sobic.005G073700, Sobic.005G073800, Sobic.005G074000, Sobic.005G075500, Sobic.005G076600, Sobic.005G077300, Sobic.005G077400, Sobic.005G077466, Sobic.005G077600, Sobic.005G078132, Sobic.005G078600, Sobic.005G078950, Sobic.005G079201, Sobic.005G079400, Sobic.005G080400, Sobic.005G080600, Sobic.005G085200,
Sobic.005G088700, Sobic.005G088900, Sobic.005G089300, Sobic.005G089400, Sobic.005G089700, Sobic.005G089900, Sobic.005G090100, Sobic.005G090300, Sobic.005G091100, Sobic.005G093901, Sobic.005G094200, Sobic.005G096700, Sobic.005G097800, Sobic.005G098700, Sobic.005G100200, Sobic.005G100400, Sobic.005G100700, Sobic.005G101400, Sobic.005G101700, Sobic.005G102300, Sobic.005G103100, Sobic.005G103400, Sobic.005G105000, Sobic.005G106101, Sobic.005G108501,
Sobic.005G108801, Sobic.005G108900, Sobic.005G109101, Sobic.005G110523, Sobic.005G110526, Sobic.005G111550, Sobic.005G112300, Sobic.005G112800, Sobic.005G113300, Sobic.005G114600, Sobic.005G116200, Sobic.005G117700, Sobic.005G119250, Sobic.005G120900, Sobic.005G122600, Sobic.005G122700, Sobic.005G123000, Sobic.005G124600, Sobic.005G124700, Sobic.005G125100, Sobic.005G125950, Sobic.005G127500, Sobic.005G128100, Sobic.005G128400, Sobic.005G130001,
Sobic.005G131301, Sobic.005G132600, Sobic.005G132700, Sobic.005G132800, Sobic.005G133000, Sobic.005G133133, Sobic.005G133350, Sobic.005G133600, Sobic.005G133700, Sobic.005G133800, Sobic.005G134501, Sobic.005G136200, Sobic.005G138500, Sobic.005G138600, Sobic.005G138900, Sobic.005G139075, Sobic.005G139300, Sobic.005G140001, Sobic.005G142400, Sobic.005G142500, Sobic.005G142800, Sobic.005G143000, Sobic.005G144000, Sobic.005G144201, Sobic.005G144450,
Sobic.005G144500, Sobic.005G145300, Sobic.005G147300, Sobic.005G148000, Sobic.005G148900, Sobic.005G149300, Sobic.005G150900, Sobic.005G152300, Sobic.005G152800, Sobic.005G153000, Sobic.005G155100, Sobic.005G155200, Sobic.005G156450, Sobic.005G156800, Sobic.005G157100, Sobic.005G157300, Sobic.005G157866, Sobic.005G158100, Sobic.005G159100, Sobic.005G160400, Sobic.005G160900, Sobic.005G162500, Sobic.005G163100, Sobic.005G163301, Sobic.005G163400,
Sobic.005G163700, Sobic.005G163866, Sobic.005G164000, Sobic.005G165100, Sobic.005G165300, Sobic.005G165566, Sobic.005G166000, Sobic.005G166200, Sobic.005G167300, Sobic.005G167800, Sobic.005G169700, Sobic.005G170500, Sobic.005G170700, Sobic.005G171700, Sobic.005G171900, Sobic.005G173100, Sobic.005G175150, Sobic.005G177700, Sobic.005G178550, Sobic.005G178950, Sobic.005G182300, Sobic.005G182600, Sobic.005G183300, Sobic.005G183450, Sobic.005G183700,
Sobic.005G184050, Sobic.005G184100, Sobic.005G184300, Sobic.005G185200, Sobic.005G185300, Sobic.005G186700, Sobic.005G187400, Sobic.005G187600, Sobic.005G187800, Sobic.005G189300, Sobic.005G189400, Sobic.005G190000, Sobic.005G190100, Sobic.005G191101, Sobic.005G191700, Sobic.005G192200, Sobic.005G193900, Sobic.005G194800, Sobic.005G194900, Sobic.005G195301, Sobic.005G195600, Sobic.005G196000, Sobic.005G196100, Sobic.005G196200, Sobic.005G196900,
Sobic.005G197000, Sobic.005G197300, Sobic.005G198600, Sobic.005G199000, Sobic.005G199050, Sobic.005G199300, Sobic.005G200200, Sobic.005G200600, Sobic.005G200700, Sobic.005G201400, Sobic.005G201501, Sobic.005G201600, Sobic.005G201700, Sobic.005G204600, Sobic.005G204700, Sobic.005G205000, Sobic.005G206601, Sobic.005G207100, Sobic.005G207200, Sobic.005G207400, Sobic.005G207800, Sobic.005G208425, Sobic.005G208700, Sobic.005G209800, Sobic.005G210000,
Sobic.005G210300, Sobic.005G210700, Sobic.005G210850, Sobic.005G211600, Sobic.005G211700, Sobic.005G212400, Sobic.005G212700, Sobic.005G213000, Sobic.005G217200, Sobic.005G217700, Sobic.005G218300, Sobic.005G220101, Sobic.005G221250, Sobic.005G226500, Sobic.005G226600, Sobic.005G227300, Sobic.005G227400, Sobic.005G230700, Sobic.005G232000, Sobic.005G232200, Sobic.006G000200, Sobic.006G000700, Sobic.006G001100, Sobic.006G002300, Sobic.006G003501,
Sobic.006G005000, Sobic.006G006450, Sobic.006G008900, Sobic.006G009100, Sobic.006G010900, Sobic.006G011350, Sobic.006G011800, Sobic.006G012000, Sobic.006G012900, Sobic.006G013000, Sobic.006G013600, Sobic.006G013900, Sobic.006G014000, Sobic.006G016200, Sobic.006G016500, Sobic.006G018400, Sobic.006G020500, Sobic.006G022400, Sobic.006G022800, Sobic.006G024450, Sobic.006G027000, Sobic.006G028000, Sobic.006G028700, Sobic.006G029200, Sobic.006G031600,
Sobic.006G032200, Sobic.006G033800, Sobic.006G034300, Sobic.006G035950, Sobic.006G037900, Sobic.006G038000, Sobic.006G038100, Sobic.006G039300, Sobic.006G039900, Sobic.006G044301, Sobic.006G045200, Sobic.006G045700, Sobic.006G048775, Sobic.006G049200, Sobic.006G050050, Sobic.006G052800, Sobic.006G056300, Sobic.006G057500, Sobic.006G058300, Sobic.006G059900, Sobic.006G063400, Sobic.006G063700, Sobic.006G064300, Sobic.006G064800, Sobic.006G065100,
Sobic.006G068000, Sobic.006G070032, Sobic.006G073800, Sobic.006G075300, Sobic.006G075350, Sobic.006G077700, Sobic.006G078600, Sobic.006G079100, Sobic.006G079800, Sobic.006G081900, Sobic.006G082000, Sobic.006G083201, Sobic.006G084600, Sobic.006G085200, Sobic.006G085500, Sobic.006G087200, Sobic.006G087300, Sobic.006G088200, Sobic.006G088500, Sobic.006G088820, Sobic.006G089101, Sobic.006G089200, Sobic.006G089500, Sobic.006G089800, Sobic.006G092500,
Sobic.006G092600, Sobic.006G094100, Sobic.006G094300, Sobic.006G095500, Sobic.006G099650, Sobic.006G100100, Sobic.006G100400, Sobic.006G100900, Sobic.006G102650, Sobic.006G103700, Sobic.006G104800, Sobic.006G105100, Sobic.006G105800, Sobic.006G107200, Sobic.006G107900, Sobic.006G111800, Sobic.006G113200, Sobic.006G113301, Sobic.006G114100, Sobic.006G114500, Sobic.006G115900, Sobic.006G118150, Sobic.006G121900, Sobic.006G123400, Sobic.006G123900,
Sobic.006G125500, Sobic.006G126400, Sobic.006G128600, Sobic.006G130900, Sobic.006G131700, Sobic.006G133100, Sobic.006G135800, Sobic.006G138600, Sobic.006G138850, Sobic.006G139700, Sobic.006G142332, Sobic.006G145000, Sobic.006G146500, Sobic.006G146600, Sobic.006G149600, Sobic.006G152000, Sobic.006G152400, Sobic.006G152500, Sobic.006G153200, Sobic.006G155500, Sobic.006G163100, Sobic.006G164500, Sobic.006G165600, Sobic.006G167300, Sobic.006G168000,
Sobic.006G170100, Sobic.006G172651, Sobic.006G178400, Sobic.006G182401, Sobic.006G183301, Sobic.006G183800, Sobic.006G184000, Sobic.006G185300, Sobic.006G186200, Sobic.006G188500, Sobic.006G189200, Sobic.006G189801, Sobic.006G190900, Sobic.006G194100, Sobic.006G194400, Sobic.006G197000, Sobic.006G198000, Sobic.006G201600, Sobic.006G202000, Sobic.006G202900, Sobic.006G205700, Sobic.006G206400, Sobic.006G206700, Sobic.006G206800, Sobic.006G210600,
Sobic.006G210900, Sobic.006G211000, Sobic.006G215000, Sobic.006G215900, Sobic.006G215950, Sobic.006G216100, Sobic.006G216150, Sobic.006G216600, Sobic.006G218100, Sobic.006G218850, Sobic.006G219900, Sobic.006G220200, Sobic.006G222000, Sobic.006G223700, Sobic.006G223800, Sobic.006G225700, Sobic.006G225800, Sobic.006G227750, Sobic.006G227900, Sobic.006G228100, Sobic.006G230900, Sobic.006G235500, Sobic.006G235700, Sobic.006G239800, Sobic.006G242300,
Sobic.006G243300, Sobic.006G244600, Sobic.006G245500, Sobic.006G245600, Sobic.006G246900, Sobic.006G247100, Sobic.006G247700, Sobic.006G247900, Sobic.006G250500, Sobic.006G252600, Sobic.006G253000, Sobic.006G253400, Sobic.006G253801, Sobic.006G254900, Sobic.006G257500, Sobic.006G259800, Sobic.006G261500, Sobic.006G261550, Sobic.006G262200, Sobic.006G262501, Sobic.006G262800, Sobic.006G263200, Sobic.006G263900, Sobic.006G265100, Sobic.006G266900,
Sobic.006G267200, Sobic.006G268000, Sobic.006G269800, Sobic.006G270700, Sobic.006G271200, Sobic.006G271900, Sobic.006G273500, Sobic.006G274200, Sobic.006G274400, Sobic.006G274866, Sobic.006G276000, Sobic.006G276801, Sobic.006G277000, Sobic.006G277100, Sobic.006G278500, Sobic.006G278600, Sobic.006G278700, Sobic.006G279100, Sobic.006G279700, Sobic.006G280600, Sobic.006G281200, Sobic.007G000500, Sobic.007G000800, Sobic.007G001300, Sobic.007G004800

Regulon: Sobic.003G383700 targets
